A KEGG organism pathway
Organism: Hahella aquimaris (Prokaryotes > Bacteria > other Gammaproteobacteria > Hahella)
Genes are placed on KEGG's reference pathway by orthology. The organism may not use every step.

Reaction sequence 1:
1) D-Fructose 6-phosphate + D-Glyceraldehyde 3-phosphate <=> D-Erythrose 4-phosphate + D-Xylulose 5-phosphate (R01067, EC 2.2.1.1). Catalysed by transketolase: tkt (O5O45_18570).
2) D-Erythrose 4-phosphate + D-Fructose 6-phosphate <=> Sedoheptulose 7-phosphate + D-Glyceraldehyde 3-phosphate. Sedoheptulose 7-phosphate + D-Glyceraldehyde 3-phosphate <=> D-Erythrose 4-phosphate + D-Fructose 6-phosphate (R08575, EC 2.2.1.2). Catalysed by transaldolase: tal (O5O45_05540), tal (O5O45_06285).
3) Sedoheptulose 7-phosphate + D-Glyceraldehyde 3-phosphate <=> D-Ribose 5-phosphate + D-Xylulose 5-phosphate (R01641, EC 2.2.1.1). Catalysed by transketolase: tkt.
4) D-Xylulose 5-phosphate <=> D-Ribulose 5-phosphate. D-Ribulose 5-phosphate <=> D-Xylulose 5-phosphate (R01529, EC 5.1.3.1). Catalysed by ribulose-phosphate 3-epimerase: rpe (O5O45_29645).
5) D-Ribulose 5-phosphate <=> D-Ribose 5-phosphate. D-Ribose 5-phosphate <=> D-Ribulose 5-phosphate (R01056, EC 5.3.1.6). Catalysed by ribose 5-phosphate isomerase A: rpiA (O5O45_20990).

Reaction sequence 2:
1) beta-D-Glucose 6-phosphate => D-Glucono-1,5-lactone 6-phosphate. beta-D-Glucose 6-phosphate + NADP+ <=> D-Glucono-1,5-lactone 6-phosphate + NADPH + H+ (R02736, EC 1.1.1.363, 1.1.1.49). Catalysed by glucose-6-phosphate 1-dehydrogenase: zwf (O5O45_23745).
2) D-Glucono-1,5-lactone 6-phosphate => 6-Phospho-D-gluconate. D-Glucono-1,5-lactone 6-phosphate + H2O <=> 6-Phospho-D-gluconate (R02035, EC 3.1.1.31). Catalysed by 6-phosphogluconolactonase: pgl (O5O45_23740).
3) 6-Phospho-D-gluconate => 2-Dehydro-3-deoxy-6-phospho-D-gluconate. 6-Phospho-D-gluconate <=> 2-Dehydro-3-deoxy-6-phospho-D-gluconate + H2O (R02036, EC 4.2.1.12). Catalysed by phosphogluconate dehydratase: edd (O5O45_23555).
4) 2-Dehydro-3-deoxy-6-phospho-D-gluconate <=> D-Glyceraldehyde 3-phosphate + Pyruvate (R05605, EC 4.1.2.14). Catalysed by 2-dehydro-3-deoxyphosphogluconate aldolase / (4S)-4-hydroxy-2-oxoglutarate aldolase: O5O45_23735.

Reaction sequence 3 (genes listed for only part of it):
1) beta-D-Glucose 6-phosphate => D-Glucono-1,5-lactone 6-phosphate. Reaction R02736 (zwf), as in step 1 of reaction sequence 2. Alternatively: beta-D-Glucose 6-phosphate + NAD+ <=> D-Glucono-1,5-lactone 6-phosphate + NADH + H+ (R10907, EC 1.1.1.363). Catalysed by glucose-6-phosphate 1-dehydrogenase: zwf.
2) D-Glucono-1,5-lactone 6-phosphate => 6-Phospho-D-gluconate. Reaction R02035 (pgl), as in step 2 of reaction sequence 2.
3) 6-Phospho-D-gluconate => D-Ribulose 5-phosphate. Reaction R01528 or R10221. No gene is listed for this step.
4) D-Ribulose 5-phosphate <=> D-Xylulose 5-phosphate. Reaction R01529 (rpe), as in step 4 of reaction sequence 1.
5) From the product of step 3: D-Ribulose 5-phosphate <=> D-Ribose 5-phosphate. Reaction R01056 (rpiA), as in step 5 of reaction sequence 1.
6) D-Ribose 5-phosphate + D-Xylulose 5-phosphate <=> Sedoheptulose 7-phosphate + D-Glyceraldehyde 3-phosphate. Reaction R01641 (tkt), as in step 3 of reaction sequence 1.
7) Sedoheptulose 7-phosphate + D-Glyceraldehyde 3-phosphate <=> D-Erythrose 4-phosphate + D-Fructose 6-phosphate. Reaction R08575 (tal), as in step 2 of reaction sequence 1.
8) D-Erythrose 4-phosphate + D-Xylulose 5-phosphate <=> D-Fructose 6-phosphate + D-Glyceraldehyde 3-phosphate. Reaction R01067 (tkt), as in step 1 of reaction sequence 1.
9) D-Fructose 6-phosphate <=> alpha-D-Glucose 6-phosphate. alpha-D-Glucose 6-phosphate <=> D-Fructose 6-phosphate (R13199, EC 5.3.1.9). Catalysed by glucose-6-phosphate isomerase: pgi (O5O45_28880).
10) alpha-D-Glucose 6-phosphate <=> beta-D-Glucose 6-phosphate (R02739, EC 5.3.1.9). Catalysed by glucose-6-phosphate isomerase: pgi.

Reaction sequence 4 (genes listed for only part of it):
1) D-Ribulose 5-phosphate + Formaldehyde <=> D-arabino-Hex-3-ulose 6-phosphate. Reaction R05338. No gene is listed for this step.
2) D-arabino-Hex-3-ulose 6-phosphate <=> D-Fructose 6-phosphate. Reaction R05339. No gene is listed for this step.
3) D-Fructose 6-phosphate => D-Fructose 1,6-bisphosphate. ATP + D-Fructose 6-phosphate <=> ADP + D-Fructose 1,6-bisphosphate (R00756, EC 2.7.1.11). Catalysed by ATP-dependent phosphofructokinase / diphosphate-dependent phosphofructokinase: O5O45_31175.
4) D-Fructose 1,6-bisphosphate <=> D-Glyceraldehyde 3-phosphate. D-Fructose 1,6-bisphosphate <=> Glycerone phosphate + D-Glyceraldehyde 3-phosphate (R01068, EC 4.1.2.13). Catalysed by fructose-bisphosphate aldolase, class II: fba (O5O45_18555).

Further reactions:
* D-Ribose 5-phosphate <=> 5-Phospho-alpha-D-ribose 1-diphosphate. ATP + D-Ribose 5-phosphate <=> AMP + 5-Phospho-alpha-D-ribose 1-diphosphate (R01049, EC 2.7.6.1). Catalysed by ribose-phosphate pyrophosphokinase: O5O45_17720, O5O45_18645, O5O45_21640.
* D-Fructose 6-phosphate <=> D-Fructose 1,6-bisphosphate. Diphosphate + D-Fructose 6-phosphate <=> Orthophosphate + D-Fructose 1,6-bisphosphate (R00764, EC 2.7.1.90). Catalysed by ATP-dependent phosphofructokinase / diphosphate-dependent phosphofructokinase: O5O45_31175.
* D-Fructose 1,6-bisphosphate => D-Fructose 6-phosphate. D-Fructose 1,6-bisphosphate + H2O <=> D-Fructose 6-phosphate + Orthophosphate (R00762, EC 3.1.3.11). Catalysed by fructose-1,6-bisphosphatase I: fbp (O5O45_28280).
* alpha-D-Glucose 6-phosphate <=> beta-D-Fructose 6-phosphate (R02740, EC 5.3.1.9). Catalysed by glucose-6-phosphate isomerase: pgi.
* D-Gluconic acid => 6-Phospho-D-gluconate. ATP + D-Gluconic acid <=> ADP + 6-Phospho-D-gluconate (R01737, EC 2.7.1.12). Catalysed by gluconokinase: O5O45_09700.
* D-Ribose <=> D-Ribose 5-phosphate. ATP + D-Ribose <=> ADP + D-Ribose 5-phosphate (R01051, EC 2.7.1.15). Catalysed by ribokinase: O5O45_05370.
* alpha-D-Ribose 1-phosphate <=> D-Ribose 5-phosphate (R01057, EC 5.4.2.2, 5.4.2.7). Catalysed by phosphopentomutase: O5O45_11165; phosphomannomutase / phosphoglucomutase: O5O45_21160, O5O45_28315.
* 2-Deoxy-D-ribose 1-phosphate <=> 2-Deoxy-D-ribose 5-phosphate (R02749, EC 5.4.2.7). Catalysed by phosphopentomutase: O5O45_11165.
* 2-Deoxy-D-ribose 5-phosphate <=> D-Glyceraldehyde 3-phosphate. 2-Deoxy-D-ribose 5-phosphate <=> D-Glyceraldehyde 3-phosphate + Acetaldehyde (R01066, EC 4.1.2.4). Catalysed by deoxyribose-phosphate aldolase: deoC (O5O45_11170).
* Deoxyribose <=> 2-Deoxy-D-ribose 5-phosphate. 2-Deoxy-D-ribose 5-phosphate + ADP <=> Deoxyribose + ATP (R02750, EC 2.7.1.15). Catalysed by ribokinase: O5O45_05370.

The pathway described above: Pentose phosphate pathway - Hahella aquimaris
KEGG pathway hahh00030
Class: Metabolism > Carbohydrate metabolism

Modules complete in this genome:
* PRPP biosynthesis, ribose-5P => PRPP (M00005)
* Pentose phosphate pathway, non-oxidative phase, fructose-6P => ribose-5P (M00007)
* Entner-Doudoroff pathway, glucose-6P => glyceraldehyde-3P + pyruvate (M00008)
